A KEGG organism pathway
Organism: Pseudoduganella armeniaca (Prokaryotes > Bacteria > Betaproteobacteria > Pseudoduganella)
Genes are placed on KEGG's reference pathway by orthology. The organism may not use every step.

## Reaction sequence 1
1. Chorismate <=> 4-Hydroxybenzoate. 4-Hydroxybenzoate + Pyruvate <=> Chorismate (R01302, EC 4.1.3.40). Catalysed by chorismate lyase: C9I28_05675.
2. 4-Hydroxybenzoate + all-trans-Polyprenyl diphosphate => 4-Hydroxy-3-polyprenylbenzoate. all-trans-Polyprenyl diphosphate + 4-Hydroxybenzoate <=> 4-Hydroxy-3-polyprenylbenzoate + Diphosphate (R05000, EC 2.5.1.39). Catalysed by 4-hydroxybenzoate polyprenyltransferase: C9I28_06875.
3. 4-Hydroxy-3-polyprenylbenzoate => 2-Polyprenylphenol. 2-Polyprenylphenol + CO2 <=> 4-Hydroxy-3-polyprenylbenzoate (R04985, EC 4.1.1.98). Catalysed by 4-hydroxy-3-polyprenylbenzoate decarboxylase: C9I28_10660; flavin prenyltransferase: C9I28_01010.
4. 2-Polyprenylphenol => 2-Polyprenyl-6-hydroxyphenol. 2-Polyprenylphenol + NADPH + H+ + Oxygen <=> 2-Polyprenyl-6-hydroxyphenol + NADP+ + H2O (R08768, EC 1.14.13.240). Catalysed by 2-polyprenylphenol 6-hydroxylase: C9I28_25025.
5. 2-Polyprenyl-6-hydroxyphenol => 2-Polyprenyl-6-methoxyphenol. 2-Polyprenyl-6-hydroxyphenol + S-Adenosyl-L-methionine <=> 2-Polyprenyl-6-methoxyphenol + S-Adenosyl-L-homocysteine (R08769, EC 2.1.1.222). Catalysed by 2-polyprenyl-6-hydroxyphenyl methylase / 3-demethylubiquinone-9 3-methyltransferase: C9I28_09260.
6. 2-Polyprenyl-6-methoxyphenol => 2-Methoxy-6-all-trans-polyprenyl-1,4-benzoquinol. 2-Polyprenyl-6-methoxyphenol + Oxygen <=> 2-Methoxy-6-all-trans-polyprenyl-1,4-benzoquinol + H2O (R12658, EC 1.14.13.-). Catalysed by 2-octaprenyl-6-methoxyphenol hydroxylase: C9I28_03660.
7. 2-Methoxy-6-all-trans-polyprenyl-1,4-benzoquinol => 5-Methoxy-2-methyl-3-(all-trans-polyprenyl)benzene-1,4-diol. S-Adenosyl-L-methionine + 2-Methoxy-6-all-trans-polyprenyl-1,4-benzoquinol <=> S-Adenosyl-L-homocysteine + 5-Methoxy-2-methyl-3-(all-trans-polyprenyl)benzene-1,4-diol (R09737, EC 2.1.1.201). Catalysed by demethylmenaquinone methyltransferase / 2-methoxy-6-polyprenyl-1,4-benzoquinol methylase: C9I28_25800.
8. 5-Methoxy-2-methyl-3-(all-trans-polyprenyl)benzene-1,4-diol => 3-Demethylubiquinol. 5-Methoxy-2-methyl-3-(all-trans-polyprenyl)benzene-1,4-diol + Reduced acceptor + Oxygen <=> 3-Demethylubiquinol + Acceptor + H2O (R12067, EC 1.14.99.60). Catalysed by 3-demethoxyubiquinol 3-hydroxylase: C9I28_06485.
9. 3-Demethylubiquinol => Ubiquinol. S-Adenosyl-L-methionine + 3-Demethylubiquinol <=> S-Adenosyl-L-homocysteine + Ubiquinol (R12657, EC 2.1.1.64). Catalysed by 2-polyprenyl-6-hydroxyphenyl methylase / 3-demethylubiquinone-9 3-methyltransferase: C9I28_09260.

## Further reactions
* Chorismate <=> Isochorismate (R01717, EC 5.4.4.2). Catalysed by isochorismate synthase: C9I28_13365.
* Demethylmenaquinol => Menaquinol. Demethylmenaquinol + S-Adenosyl-L-methionine <=> Menaquinol + S-Adenosyl-L-homocysteine (R09736, EC 2.1.1.163). Catalysed by demethylmenaquinone methyltransferase / 2-methoxy-6-polyprenyl-1,4-benzoquinol methylase: C9I28_25800.
* Phylloquinone => Phylloquinol. Phylloquinone + NADH + H+ <=> Phylloquinol + NAD+ (R03816, EC 1.6.5.2). Catalysed by NAD(P)H dehydrogenase (quinone): C9I28_14570, C9I28_23900.
* Links 2-Polyprenyl-3-methyl-6-methoxy-1,4-benzoquinone and 2-Polyprenyl-3-methyl-5-hydroxy-6-methoxy-1,4-benzoquinone. 2-Polyprenyl-3-methyl-6-methoxy-1,4-benzoquinone + Reduced acceptor + Oxygen <=> 2-Polyprenyl-3-methyl-5-hydroxy-6-methoxy-1,4-benzoquinone + Acceptor + H2O (R08775, EC 1.14.13.-). Catalysed by 3-demethoxyubiquinol 3-hydroxylase: C9I28_06485.
* Menaquinone => Menaquinol. Menaquinone + H+ + NADH <=> Menaquinol + NAD+ (R02964, EC 1.6.5.2). Catalysed by NAD(P)H dehydrogenase (quinone): C9I28_14570, C9I28_23900.
* 3-(4-Hydroxyphenyl)pyruvate => Homogentisate. 3-(4-Hydroxyphenyl)pyruvate + Oxygen <=> Homogentisate + CO2 (R02521, EC 1.13.11.27). Catalysed by 4-hydroxyphenylpyruvate dioxygenase: hppD (C9I28_26965).
* 2-Polyprenyl-6-methoxyphenol + Oxygen <=> 2-Polyprenyl-6-methoxy-1,4-benzoquinone + H2O (R08773, EC 1.14.13.-). Catalysed by 2-octaprenyl-6-methoxyphenol hydroxylase: C9I28_03660.
* 2-Polyprenyl-6-methoxy-1,4-benzoquinone + S-Adenosyl-L-methionine <=> 2-Polyprenyl-3-methyl-6-methoxy-1,4-benzoquinone + S-Adenosyl-L-homocysteine (R08774). Catalysed by demethylmenaquinone methyltransferase / 2-methoxy-6-polyprenyl-1,4-benzoquinol methylase: C9I28_25800.

Name of this pathway: Ubiquinone and other terpenoid-quinone biosynthesis - Pseudoduganella armeniaca
KEGG pathway masz00130
Class: Metabolism > Metabolism of cofactors and vitamins

Ubiquinone (UQ), also called coenzyme Q, and plastoquinone (PQ) are electron carriers in oxidative phosphorylation and photosynthesis, respectively. The quinoid nucleus of ubiquinone is derived from the shikimate pathway; 4-hydroxybenzoate is directly formed from chorismate in bacteria, while it can be formed from either chorismate or tyrosine in yeast. The following biosynthesis of terpenoid moiety involves reactions of prenylation, decarboxylation, and three hydroxylations alternating with three methylations. The order of these reactions are somewhat different between bacteria and yeast. Phylloquinone (vitamin K1), menaquinone (vitamin K2), and tocopherol (vitamin E) are fat-soluble vitamins. Phylloquinone is a compound present in all photosynthetic plants serving as a cofactor for photosystem I-mediated electron transport. Menaquinone is an obligatory component of the electron-transfer pathway in bacteria.

## Modules complete in this genome
* Ubiquinone biosynthesis, prokaryotes, chorismate (+ polyprenyl-PP) => ubiquinol (M00117)
* Ubiquinone biosynthesis, O2-independent, prokaryotes, chorismate (+ polyprenyl-PP) => ubiquinol (M00989)
